Cell wall organisation > cutin and suberin > cuticular lipid formation > very-long-chain fatty acyl omega-hydroxylase (CYP86B)
Olea europaea, MapMan bin assignment (PLAZA 5.0)

Identifier: 21.9.1.3
Parent bin: Cell wall organisation > cutin and suberin > cuticular lipid formation

Genes assigned to this bin (2):
- Oeu063831.1
- Oeu013186.1
